Organism: Aliiruegeria lutimaris. Proteins placed by automatic annotation (unreviewed entries).

Sub-pathway: glycine from L-threonine
Step 2 of 2: glycine C-acetyltransferase (EC 2.3.1.29). Genes: kbl (SAMN04488026_101080, A0A1G8Q9G2)
  glycine + acetyl-CoA = (2S)-2-amino-3-oxobutanoate + CoA [RHEA:20736]

Pathway: L-threonine degradation via oxydo-reductase pathway (amino-acid degradation) in Aliiruegeria lutimaris.
